MapMan bin: Phytohormone action > salicylic acid > biosynthesis
Species: Tarenaya hassleriana
Database: MapMan bin assignment (PLAZA 5.0)
Identifier: 11.8.1
Parent bin: Phytohormone action > salicylic acid
Child terms with annotated genes: Phytohormone action > salicylic acid > biosynthesis > isochorismate synthase (2)

Phytohormone action > salicylic acid > biosynthesis > isochorismate synthase (2):
- THA.LOC104812556
- THA.LOC104813869
